D-mannose degradation II

Organism: Citrus sinensis
Source: SweetorangeCyc enzyme list, placed on PMN pathways by enzyme name (computationally predicted pathway/genome database)

Identifier: PWY3O-1743
Synonyms: manoscat
Pathway class: D-Mannose-Degradation
Linked pathways: β-D-fructofuranose 6-phosphate -> glycolysis
Evidence in the reference record: computational
References: PMID 17248750

Reaction steps:
1. D-mannopyranose + ATP => D-mannopyranose 6-phosphate + ADP + H+ (EC 2.7.1.7; MANNKIN-RXN)
   no enzyme is linked to this step in the database
2. D-mannopyranose 6-phosphate <=> β-D-fructofuranose 6-phosphate (EC 5.3.1.8; MANNPISOM-RXN)
   enzyme: mannose-6-phosphate isomerase, encoded by ORANGE1.1G014147M.G, ORANGE1.1G013464M.G

Genes (2): ORANGE1.1G014147M.G, ORANGE1.1G013464M.G
